# Hippo signaling pathway - fly - Ochotona curzoniae (black-lipped pika)
KEGG pathway ocz04391
Organism: Ochotona curzoniae (black-lipped pika) (Eukaryotes > Animals > Mammals > Lagomorpha)
The steps and any description are KEGG's general ones. This genome's genes are matched to them by orthology.
Class: Environmental Information Processing > Signal transduction

Hippo signaling is an evolutionarily conserved signaling pathway that controls organ size during development from flies to humans. The core of the drosophila pathway is a kinase cascade consisting of four proteins including Hippo, Salvador, Warts and Mats. Upon activation by stimuli such as high cell density in cell culture, the Hippo pathway kinase cascade phosphorylates and inhibits the transcriptional co-activator Yorkie, thereby promoting cell apoptosis and restricting organ size overgrowth. When the Hippo pathway is inactivated, Yorkie translocates into the nucleus to bind to transcriptional factors to promote cell growth and proliferation.

[Interactions and regulation (reference wiring, genes placed by orthology)]
- FJX1 inhibits DCHS1/DCHS2.
- DCHS1/DCHS2 binds FAT4.
- CSNK1E activates FAT4 by phosphorylation.
- LIX1L activates FAT4.
- LLGL1/LLGL2 inhibits PRKCI.
- PRKCI indirectly activates RASSF4/RASSF2.
- ACTG1/ACTB indirectly inhibits LATS1/LATS2.
- LATS1/LATS2 inhibits YAP1 by phosphorylation.
- RERE binds FAT4.
- FJX1 activates FAT4.
- MAPK9/MAPK10/MAPK8 indirectly inhibits LATS1/LATS2.
- NF2 binds WWC1.
- NF2 activates SAV1/121168174 [SAV1].
- WWC1 activates SAV1/121168174 [SAV1].
- The complex of YAP1 + TEAD2 group (TEAD2, TEAD4, TEAD3, TEAD1) induces expression of CCNE2/CCNE1, MYC, WWC1, FJX1, CRB2/CRB1 and WNT1.
- CRB2/CRB1 binds CRB2/CRB1.
- AJUBA/WTIP/LIMD1 inhibits SAV1/121168174 [SAV1] and LATS1/LATS2.
- LLGL1/LLGL2 indirectly inhibits YAP1.
- The complex of TSHZ3/TSHZ2/TSHZ1 + YAP1 induces expression of MYC.

[Genes]
- WNT1 (121161876): wingless-type MMTV integration site family, member 1 [K03209]
- PPP2R1B (121154103): (RefSeq) serine/threonine-protein phosphatase 2A 65 kDa regulatory subunit A beta isoform isoform X1 [K03456]
- PPP2R1A (121154920): (RefSeq) serine/threonine-protein phosphatase 2A 65 kDa regulatory subunit A alpha isoform [K03456]
- PARD3 (121164460): partitioning defective protein 3 [K04237]
- PPP2R2C (121146483): (RefSeq) protein phosphatase 2, regulatory subunit B, gamma isoform X1 [K04354]
- PPP2R2A (121146670): (RefSeq) serine/threonine-protein phosphatase 2A 55 kDa regulatory subunit B alpha isoform isoform X1 [K04354]
- PPP2R2B (121168142): (RefSeq) serine/threonine-protein phosphatase 2A 55 kDa regulatory subunit B beta isoform isoform X1 [K04354]
- MYC (121155864): myc proto-oncogene protein isoform X1 [K04377]
- PPP2CA (121150686): (RefSeq) serine/threonine-protein phosphatase 2A catalytic subunit alpha isoform [K04382; EC 3.1.3.16]
- PPP2CB (121165550): (RefSeq) serine/threonine-protein phosphatase 2A catalytic subunit beta isoform [K04382; EC 3.1.3.16]
- MAPK9 (121145550): mitogen-activated protein kinase 8/9/10 (c-Jun N-terminal kinase) [K04440; EC 2.7.11.24]
- MAPK10 (121147366): mitogen-activated protein kinase 8/9/10 (c-Jun N-terminal kinase) [K04440; EC 2.7.11.24]
- MAPK8 (121149874): mitogen-activated protein kinase 8/9/10 (c-Jun N-terminal kinase) [K04440; EC 2.7.11.24]
- SMAD1 (121147160): mothers against decapentaplegic homolog 1 [K04676]
- RERE (121161467): arginine-glutamic acid dipeptide repeats protein [K05628]
- ACTG1 (121162629): (RefSeq) actin, cytoplasmic 2 [K05692]
- ACTB (121162794): (RefSeq) actin, cytoplasmic 1 isoform X1 [K05692]
- PRKCI (121171150): atypical protein kinase C iota type [K06069; EC 2.7.11.13]
- PALS1 (121153028): MAGUK p55 subfamily member 5 [K06091]
- PARD6B (121157263): partitioning defective protein 6 [K06093]
- 121157715: partitioning defective protein 6 [K06093]
- PARD6G (121159749): partitioning defective protein 6 [K06093]
- 121167706: partitioning defective protein 6 [K06093]
- LLGL1 (121152447): (RefSeq) lethal(2) giant larvae protein homolog 1 isoform X1 [K06094]
- LLGL2 (121162570): (RefSeq) LLGL scribble cell polarity complex component 2 [K06094]
- MPDZ (121144542): multiple PDZ domain protein [K06095]
- CCNE2 (121151291): G1/S-specific cyclin-E1 [K06626]
- CCNE1 (121153749): G1/S-specific cyclin-E1 [K06626]
- YWHAE (121170529): (RefSeq) 14-3-3 protein epsilon [K06630]
- MOB1B (121147538): MOB kinase activator 1 [K06685]
- MOB1A (121165165): MOB kinase activator 1 [K06685]
- LATS1 (121145996): serine/threonine-protein kinase LATS1/2 [K08791; EC 2.7.11.1]
- LATS2 (121161753): serine/threonine-protein kinase LATS1/2 [K08791; EC 2.7.11.1]
- CSNK1E (121160326): casein kinase 1, epsilon [K08960; EC 2.7.11.1]
- TSHZ3 (121153909): teashirt [K09236]
- TSHZ2 (121157254): teashirt [K09236]
- TSHZ1 (121159735): teashirt [K09236]
- TEAD2 (121154862): transcriptional enhancer factor [K09448]
- TEAD4 (121155536): transcriptional enhancer factor [K09448]
- TEAD3 (121158340): transcriptional enhancer factor [K09448]
- TEAD1 (121162117): transcriptional enhancer factor [K09448]
- RASSF4 (121149784): Ras association domain-containing protein 2/4 [K09851]
- RASSF2 (121157029): Ras association domain-containing protein 2/4 [K09851]
- TP63 (121171238): tumor protein p63 [K10149]
- DLG1 (121171169): disks large protein 1 [K12076]
- SCRIB (121163914): protein scribble [K16175]
- YWHAZ (121151322): (RefSeq) 14-3-3 protein zeta/delta isoform X1 [K16197]
- YWHAB (121157310): (RefSeq) 14-3-3 protein beta/alpha [K16197]
- 121158636: 14-3-3 protein beta/alpha [K16197]
- 121162024: 14-3-3 protein beta/alpha [K16197]
- YWHAQ (121164674): (RefSeq) 14-3-3 protein theta [K16197]
- DCHS1 (121145253): protocadherin-16/23 [K16507]
- DCHS2 (121147530): protocadherin-16/23 [K16507]
- FAT4 (121147124): protocadherin Fat 4 [K16669]
- LIX1L (121168685): LIX1-like protein [K16673]
- FJX1 (121156538): four-jointed box protein 1 [K16674]
- ZDHHC14 (121146073): palmitoyltransferase ZDHHC14/18 [K16675; EC 2.3.1.225]
- ZDHHC18 (121156069): palmitoyltransferase ZDHHC14/18 [K16675; EC 2.3.1.225]
- CRB2 (121144524): protein crumbs [K16681]
- CRB1 (121159808): protein crumbs [K16681]
- AJUBA (121149212): (RefSeq) LIM domain-containing protein ajuba [K16682]
- WTIP (121153728): Wilms tumor protein 1-interacting protein [K16682]
- LIMD1 (121165635): (RefSeq) LIM domain-containing protein 1 [K16682]
- NF2 (121171765): merlin [K16684]
- WWC1 (121153162): protein KIBRA [K16685]
- SAV1 (121149227): scaffold protein salvador [K16686]
- 121168174: scaffold protein salvador [K16686]
- YAP1 (121154067): transcriptional coactivator YAP1 [K16687]
- DLG5 (121153431): discs large protein 5 [K24050]
